Pathway: Nitrogen metabolism - Pseudomonas lijiangensis
KEGG pathway plij00910
Organism: Pseudomonas lijiangensis (Prokaryotes > Bacteria > other Gammaproteobacteria > Pseudomonas)
The steps and any description are KEGG's general ones. This genome's genes are matched to them by orthology.
Class: Metabolism > Energy metabolism

Assimilatory nitrate reduction, nitrate => ammonia (module M00531, partly present):
1) Nitrate <=> Nitrite. Nitrite + Acceptor + H2O <=> Nitrate + Reduced acceptor (R00798, EC 1.7.99.-). Catalysed by assimilatory nitrate reductase catalytic subunit: KQP88_14110.
2) Nitrite => Ammonia. Ammonia + 3 NAD+ + 2 H2O <=> Nitrite + 3 NADH + 3 H+ (R00787, EC 1.7.1.15). Catalysed by nitrite reductase (NADH) large subunit: nirB (KQP88_09720), KQP88_14105; nitrite reductase (NADH) small subunit: nirD (KQP88_09715).

Further reactions:
Ammonia => L-Glutamine. ATP + L-Glutamate + Ammonia <=> ADP + Orthophosphate + L-Glutamine (R00253, EC 6.3.1.2). Catalysed by glutamine synthetase: KQP88_23680, KQP88_23690, glnA (KQP88_01775), glnT (KQP88_11155), KQP88_16100.
L-Glutamate <=> Ammonia. L-Glutamate + NAD+ + H2O <=> 2-Oxoglutarate + Ammonia + NADH + H+ (R00243, EC 1.4.1.2). Catalysed by glutamate dehydrogenase: KQP88_07265.
L-Glutamate <=> Ammonia. L-Glutamate + NADP+ + H2O <=> 2-Oxoglutarate + Ammonia + NADPH + H+ (R00248, EC 1.4.1.13). Catalysed by glutamate synthase (NADPH) large chain: gltB (KQP88_01915); glutamate synthase (NADPH) small chain: KQP88_01920.
L-Glutamine => L-Glutamate. 2 L-Glutamate + NADP+ <=> L-Glutamine + 2-Oxoglutarate + NADPH + H+ (R00114, EC 1.4.1.13). Catalysed by glutamate synthase (NADPH) large chain: gltB; glutamate synthase (NADPH) small chain: KQP88_01920.
CO2 => HCO3-. HCO3- + H+ <=> CO2 + H2O (R10092, EC 4.2.1.1). Catalysed by carbonic anhydrase: KQP88_00310, can (KQP88_04120).
2-Nitropropane => Nitrite. Ethylnitronate + Oxygen + Reduced FMN <=> Acetaldehyde + Nitrite + FMN + H2O (R00025, EC 1.13.12.16). Catalysed by nitronate monooxygenase: KQP88_13175, KQP88_19535.
Nitrile => Ammonia. Nitrile + 2 H2O <=> Carboxylate + Ammonia (R00540, EC 3.5.5.1). Catalysed by nitrilase: KQP88_11770.

Other genes on the map:
KQP88_09580: ABC transporter substrate-binding protein [K15576]
ntrB (KQP88_09585): nitrate ABC transporter permease [K15577]
KQP88_09590: ABC transporter ATP-binding protein [K15578; EC 7.3.2.4]
